Pathway: Lysine degradation - Oxyplasma meridianum
KEGG pathway omr00310
Organism: Oxyplasma meridianum (Prokaryotes > Archaea > Thermoplasmatota > Oxyplasma)
Derived from the reference map by orthology, which does not show that the pathway is active here.
Only part of this genome's gene assignments is listed here.
Class: Metabolism > Amino acid metabolism

Reactions
* Acetoacetyl-CoA => Acetyl-CoA. 2 Acetyl-CoA <=> CoA + Acetoacetyl-CoA (R00238, EC 2.3.1.9). Catalysed by acetyl-CoA C-acetyltransferase: OXIME_000487, OXIME_001593.
* Enzyme N6-(dihydrolipoyl)lysine => Enzyme N6-(lipoyl)lysine. Enzyme N6-(dihydrolipoyl)lysine + NAD+ <=> Enzyme N6-(lipoyl)lysine + NADH + H+ (R07618, EC 1.8.1.4). Catalysed by dihydrolipoyl dehydrogenase: lpdA (OXIME_001529).
